Organism: Paenibacillus endophyticus. Proteins placed by automatic annotation (unreviewed entries).

Member: coproporphyrinogen III oxidase (coproporphyrin-forming) (EC 1.3.3.15). Genes: FHS16_001264 (A0A7W5C513)
  coproporphyrinogen III + 3 O2 = coproporphyrin III + 3 H2O2 [RHEA:43436]
Member: coproporphyrin ferrochelatase (EC 4.99.1.9). Genes: cpfC (FHS16_001265, A0A7W5C5D8)
  Fe-coproporphyrin III + 2 H(+) = coproporphyrin III + Fe(2+) [RHEA:49572]

Pathway: protoheme biosynthesis (porphyrin-containing compound metabolism) in Paenibacillus endophyticus.
